PDE1B: predicted functional interactions
Reactome functional interaction network. Organism: Homo sapiens.

PDE1B has a predicted functional interaction (classifier score) with PDE1C (0.94).